Ubiquinone biosynthesis in Anaerohalosphaera lusitana ST-NAGAB-D1

Genome GCF_002007645.1 (Planctomycetota); 2 of 9 orthologous groups present.

- UbiA, 4-hydroxybenzoate polyprenyltransferase (COG0382; EC 2.5.1.39): STSP2_RS04560 (WP_146660270.1, 278 aa), STSP2_RS17175 (WP_146663940.1, 307 aa)
  an all-trans-polyprenyl diphosphate + 4-hydroxybenzoate = a 4-hydroxy-3-(all-trans-polyprenyl)benzoate + diphosphate
- UbiG, 2-polyprenyl-6-hydroxyphenol methylase (COG2227; EC 2.1.1.222): STSP2_RS05505 (WP_146660630.1, 248 aa), STSP2_RS12665 (WP_146663126.1, 410 aa), STSP2_RS12670 (WP_146663127.1, 423 aa), STSP2_RS12675 (WP_146663128.1, 388 aa), STSP2_RS13630 (WP_146663298.1, 245 aa)
  a 3-(all-trans-polyprenyl)benzene-1,2-diol + S-adenosyl-L-methionine = a 2-methoxy-6-(all-trans-polyprenyl)phenol + S-adenosyl-L-homocysteine + H(+)
Not found in this genome: UbiC (COG3161), UbiD (COG0043), UbiX (COG0163), UbiH (COG0654), AarF (COG0661), COQ7 (COG2941), COQ4 (COG5031)
